Aeromonas_bestiarum_S19_bc19_testmultiplegenomes (TheMEMOLab/SalmonMicrobialGenomeAtlas_SMGA): Tyrosine metabolism
Organism: Aeromonas bestiarum
9 reactions and 12 genes.

- 4-fumarylacetoacetate(2-) + H2O → Acetoacetate + Fumarate + H+ in the cytosol. Fumarylacetoacetase (EC 3.7.1.2), encoded by Aeromonas_bestiarum_S19_bc19__testmultiplegenomes.RAST.CDS.3648.
- L-Arogenate + NAD+ ⇌ CO2 + NADH + L-tyrosine in the cytosol. Arogenate dehydrogenase (NAD+), encoded by Aeromonas_bestiarum_S19_bc19__testmultiplegenomes.RAST.CDS.80.
- S-Adenosyl-L-methionine + NADPH + L-tyrosine ⇌ 5-Deoxyadenosine + H+ + Iminoglycine + L-methionine + NADP+ + p-Cresol in the cytosol. 2-iminoacetate synthase, encoded by Aeromonas_bestiarum_S19_bc19__testmultiplegenomes.RAST.CDS.2103.
- 2-Oxoglutarate + L-tyrosine ⇌ 3-(4-hydroxyphenyl)pyruvate + L-glutamate in the cytosol. Tyrosine Transaminase (EC 2.6.1.1, 2.6.1.5, 2.6.1.57), encoded by Aeromonas_bestiarum_S19_bc19__testmultiplegenomes.RAST.CDS.1103 or Aeromonas_bestiarum_S19_bc19__testmultiplegenomes.RAST.CDS.1103 or (Aeromonas_bestiarum_S19_bc19__testmultiplegenomes.RAST.CDS.3453 or Aeromonas_bestiarum_S19_bc19__testmultiplegenomes.RAST.CDS.2471 or Aeromonas_bestiarum_S19_bc19__testmultiplegenomes.RAST.CDS.2289) or Aeromonas_bestiarum_S19_bc19__testmultiplegenomes.RAST.CDS.4229.
- 3-(4-hydroxyphenyl)pyruvate + O2 → CO2 + homogentisate in the cytosol. 4-Hydroxyphenylpyruvate:Oxygen Oxidoreductase (EC 1.13.11.27), encoded by Aeromonas_bestiarum_S19_bc19__testmultiplegenomes.RAST.CDS.3646.
- homogentisate + O2 → 4-maleylacetoacetate + H+ in the cytosol. Homogentisate:Oxygen 1, 2-Oxidoreductase (Decyclizing) (EC 1.13.11.5), encoded by Aeromonas_bestiarum_S19_bc19__testmultiplegenomes.RAST.CDS.3647.
- NAD+ + Prephenate → 3-(4-hydroxyphenyl)pyruvate + CO2 + NADH in the cytosol. prephenate dehydrogenase (EC 1.3.1.12), encoded by Aeromonas_bestiarum_S19_bc19__testmultiplegenomes.RAST.CDS.80 or Aeromonas_bestiarum_S19_bc19__testmultiplegenomes.RAST.CDS.3794.
- NADP+ + Prephenate → 3-(4-hydroxyphenyl)pyruvate + CO2 + NADPH in the cytosol. PrephenateNADP+ oxidoreductase(decarboxylating) (EC 1.3.1.13), encoded by Aeromonas_bestiarum_S19_bc19__testmultiplegenomes.RAST.CDS.80.
- S-formylglutathionate(1-) + H2O → Formate + Reduced glutathione + H+ in the cytosol. S-Formylglutathione Hydralase, encoded by Aeromonas_bestiarum_S19_bc19__testmultiplegenomes.RAST.CDS.1866.

Genes: Aeromonas_bestiarum_S19_bc19__testmultiplegenomes.RAST.CDS.2103, Aeromonas_bestiarum_S19_bc19__testmultiplegenomes.RAST.CDS.3646, Aeromonas_bestiarum_S19_bc19__testmultiplegenomes.RAST.CDS.3648, Aeromonas_bestiarum_S19_bc19__testmultiplegenomes.RAST.CDS.3647, Aeromonas_bestiarum_S19_bc19__testmultiplegenomes.RAST.CDS.80, Aeromonas_bestiarum_S19_bc19__testmultiplegenomes.RAST.CDS.3794, Aeromonas_bestiarum_S19_bc19__testmultiplegenomes.RAST.CDS.1866, Aeromonas_bestiarum_S19_bc19__testmultiplegenomes.RAST.CDS.1103, Aeromonas_bestiarum_S19_bc19__testmultiplegenomes.RAST.CDS.3453, Aeromonas_bestiarum_S19_bc19__testmultiplegenomes.RAST.CDS.2471, Aeromonas_bestiarum_S19_bc19__testmultiplegenomes.RAST.CDS.2289, Aeromonas_bestiarum_S19_bc19__testmultiplegenomes.RAST.CDS.4229